Organism: Zostera marina
Source: MapMan bin assignment (PLAZA 5.0)

Genes assigned to this bin (1):
- Zosma04g22460

MapMan bin: Protein modification > lipidation > glycophosphatidylinositol (GPI) anchor addition > GPI pre-assembly > GPI N-acetylglucosamine transferase complex > component PIG-A
Identifier: 18.3.4.1.1.1
Parent bin: Protein modification > lipidation > glycophosphatidylinositol (GPI) anchor addition > GPI pre-assembly > GPI N-acetylglucosamine transferase complex
